Gut microbiome atlas model msp_1000: Fatty acid biosynthesis
Organism: unclassified Barnesiellaceae (metagenomic species pangenome msp_1000)
45 reactions.
The model file names no subsystems; reactions are grouped by the subsystem or pathway that their identifiers have in BiGG, VMH, KEGG or MetaCyc, so a group may be only a fragment of its pathway.

1. Acetyl-CoA:carbon-dioxide ligase (ADP-forming) (rxn00533), EC 6.4.1.2
   ATP + Acetyl-CoA + H2CO3 ⇌ ADP + Phosphate + H+ + Malonyl-CoA  (cytosol)

2. malonyl-ACP:[acyl-carrier-protein] transferase (rxn05465), EC 2.3.1.0, 2.3.1.39, 2.3.1.85, 2.3.1.86
   Malonyl-CoA + ACP ⇌ CoA + Malonyl-acyl-carrierprotein-  (cytosol)

3. Octanoyl-[acyl-carrier protein]:malonyl-[acyl-carrier-protein] (rxn05343), EC 2.3.1.41, 2.3.1.85, 2.3.1.86, 2.3.1.179, 2.3.1.180
   H+ + Octanoyl-ACP + Malonyl-acyl-carrierprotein- → CO2 + 3-oxodecanoyl-acp + ACP  (cytosol)

4. (3R)-3-Hydroxydecanoyl-[acyl-carrier-protein]:NADP+ oxidoreductase (rxn05338), EC 1.1.1.100, 2.3.1.85, 2.3.1.86
   NADPH + H+ + 3-oxodecanoyl-acp → NADP + (R)-3-Hydroxydecanoyl-[acyl-carrier protein]  (cytosol)

5. (3R)-3-Hydroxybutanoyl-[acyl-carrier-protein] hydro-lyase (rxn05333), EC 2.3.1.85, 2.3.1.86, 4.2.1.58, 4.2.1.60, 4.2.1.61
   (R)-3-Hydroxydecanoyl-[acyl-carrier protein] ⇌ H2O + (2E)-Decenoyl-[acp]  (cytosol)

6. Decanoyl-[acyl-carrier protein]:malonyl-CoA (rxn05327), EC 1.3.1.9, 2.3.1.86
   NADH + H+ + (2E)-Decenoyl-[acp] → NAD + Decanoyl-ACP  (cytosol)

7. Decanoyl-[acyl-carrier protein]:malonyl-[acyl-carrier-protein] (rxn05348), EC 2.3.1.41, 2.3.1.85, 2.3.1.86, 2.3.1.179, 2.3.1.180
   H+ + Decanoyl-ACP + Malonyl-acyl-carrierprotein- → CO2 + 3-oxododecanoyl-acp + ACP  (cytosol)

8. (3R)-3-Hydroxydodecanoyl-[acyl-carrier-protein]:NADP+ oxidoreductase (rxn05340), EC 1.1.1.100, 2.3.1.85, 2.3.1.86
   NADPH + H+ + 3-oxododecanoyl-acp → NADP + D-3-Hydroxydodecanoyl-[acp]  (cytosol)

9. (3R)-3-Hydroxybutanoyl-[acyl-carrier-protein] hydro-lyase (rxn05331), EC 2.3.1.85, 2.3.1.86, 4.2.1.58, 4.2.1.60, 4.2.1.61
   D-3-Hydroxydodecanoyl-[acp] ⇌ H2O + (2E)-Dodecenoyl-[acp]  (cytosol)

10. Dodecanoyl-[acyl-carrier protein]:malonyl-CoA (rxn05324), EC 1.3.1.9, 2.3.1.86
   NADH + H+ + (2E)-Dodecenoyl-[acp] → NAD + Dodecanoyl-ACP  (cytosol)

11. dodecanoyl-[acyl-carrier-protein]:malonyl-[acyl-carrier-protein] (rxn05345), EC 2.3.1.41, 2.3.1.85, 2.3.1.86, 2.3.1.179, 2.3.1.180
   H+ + Dodecanoyl-ACP + Malonyl-acyl-carrierprotein- → CO2 + 3-oxotetradecanoyl-acp + ACP  (cytosol)

12. (3R)-3-Hydroxytetradecanoyl-[acyl-carrier-protein]:NADP+ (rxn05342), EC 1.1.1.100, 2.3.1.85, 2.3.1.86
   NADPH + H+ + 3-oxotetradecanoyl-acp → NADP + HMA  (cytosol)

13. (3R)-3-Hydroxypalmitoyl-[acyl-carrier-protein] hydro-lyase (rxn05335), EC 2.3.1.85, 2.3.1.86, 4.2.1.61
   HMA ⇌ H2O + (2E)-Tetradecenoyl-[acp]  (cytosol)

14. Tetradecanoyl-[acyl-carrier protein]:malonyl-CoA (rxn05323), EC 1.3.1.9, 2.3.1.86
   NADH + H+ + (2E)-Tetradecenoyl-[acp] → NAD + Myristoyl-ACP  (cytosol)

15. Tetradecanoyl-[acyl-carrier protein]:malonyl-[acyl-carrier-protein] (rxn05344), EC 2.3.1.41, 2.3.1.85, 2.3.1.86, 2.3.1.179, 2.3.1.180
   H+ + Myristoyl-ACP + Malonyl-acyl-carrierprotein- → CO2 + 3-oxohexadecanoyl-acp + ACP  (cytosol)

16. (3R)-3-Hydroxypalmitoyl-[acyl-carrier-protein]:NADP+ oxidoreductase (rxn05336), EC 1.1.1.100, 2.3.1.85, 2.3.1.86
   NADPH + H+ + 3-oxohexadecanoyl-acp → NADP + R-3-hydroxypalmitoyl-acyl-carrierprotein-  (cytosol)

17. (3R)-3-Hydroxypalmitoyl-[acyl-carrier-protein] hydro-lyase (rxn05332), EC 2.3.1.85, 2.3.1.86, 4.2.1.61
   R-3-hydroxypalmitoyl-acyl-carrierprotein- ⇌ H2O + (2E)-Hexadecenoyl-[acp]  (cytosol)

18. Hexadecanoyl-[acyl-carrier protein]:malonyl-CoA (rxn05328), EC 1.3.1.9, 2.3.1.86
   NADH + H+ + (2E)-Hexadecenoyl-[acp] → NAD + hexadecanoyl-acp  (cytosol)

19. Hexadecanoyl-[acyl-carrier protein:malonyl-CoA (rxn05354), EC 1.3.1.10, 2.3.1.85
   NADPH + H+ + (2E)-Hexadecenoyl-[acp] → NADP + hexadecanoyl-acp  (cytosol)

20. Tetradecanoyl-[acyl-carrier protein]:malonyl-CoA (rxn05351), EC 1.3.1.10, 2.3.1.85
   NADPH + H+ + (2E)-Tetradecenoyl-[acp] → NADP + Myristoyl-ACP  (cytosol)

21. Dodecanoyl-[acyl-carrier-protein] hydrolase (rxn06556), EC 3.1.2.21, 3.1.2.14
   H2O + Dodecanoyl-ACP → H+ + ddca + ACP  (cytosol)

22. Dodecanoyl-[acyl-carrier protein]: malonyl-CoA (rxn05355), EC 1.3.1.10, 2.3.1.85
   NADPH + H+ + (2E)-Dodecenoyl-[acp] → NADP + Dodecanoyl-ACP  (cytosol)

23. fatty-acyl-ACP hydrolase (rxn08433), EC 3.1.2.14, 3.1.2.-
   H2O + Decanoyl-ACP → H+ + Decanoate + ACP  (cytosol)

24. Decanoyl-[acyl-carrier protein]:malonyl-CoA (rxn05356), EC 1.3.1.10, 2.3.1.85
   NADPH + H+ + (2E)-Decenoyl-[acp] → NADP + Decanoyl-ACP  (cytosol)

25. butyryl-[acyl-carrier protein]:malonyl-[acyl-carrier-protein] (rxn05346), EC 2.3.1.41, 2.3.1.85, 2.3.1.86, 2.3.1.179, 2.3.1.180
   H+ + Butyryl-ACP + Malonyl-acyl-carrierprotein- → CO2 + 3-Oxohexanoyl-[acp] + ACP  (cytosol)

26. (3R)-3-Hydroxyhexanoyl-[acyl-carrier-protein]:NADP+ oxidoreductase (rxn05337), EC 1.1.1.100, 2.3.1.85, 2.3.1.86
   NADPH + H+ + 3-Oxohexanoyl-[acp] → NADP + D-3-Hydroxyhexanoyl-[acp]  (cytosol)

27. (3R)-3-Hydroxybutanoyl-[acyl-carrier-protein] hydro-lyase (rxn05330), EC 2.3.1.85, 2.3.1.86, 4.2.1.58
   D-3-Hydroxyhexanoyl-[acp] ⇌ H2O + (2E)-Hexenoyl-[acp]  (cytosol)

28. Hexanoyl-[acyl-carrier protein]:malonyl-CoA (rxn05326), EC 1.3.1.9, 2.3.1.86
   NADH + H+ + (2E)-Hexenoyl-[acp] → NAD + Hexanoyl-ACP  (cytosol)

29. hexanoyl-[acyl-carrier protein]:malonyl-[acyl-carrier-protein] (rxn05350), EC 2.3.1.41, 2.3.1.85, 2.3.1.86, 2.3.1.179, 2.3.1.180
   H+ + Hexanoyl-ACP + Malonyl-acyl-carrierprotein- → CO2 + 3-oxooctanoyl-acp + ACP  (cytosol)

30. (3R)-3-Hydroxyoctanoyl-[acyl-carrier-protein]:NADP+ oxidoreductase (rxn05341), EC 1.1.1.100, 2.3.1.85, 2.3.1.86
   NADPH + H+ + 3-oxooctanoyl-acp → NADP + (R)-3-Hydroxyoctanoyl-[acyl-carrier protein]  (cytosol)

31. (3R)-3-Hydroxybutanoyl-[acyl-carrier-protein] hydro-lyase (rxn05334), EC 2.3.1.85, 2.3.1.86, 4.2.1.58, 4.2.1.59, 4.2.1.61
   (R)-3-Hydroxyoctanoyl-[acyl-carrier protein] ⇌ H2O + (2E)-Octenoyl-[acp]  (cytosol)

32. Octanoyl-[acyl-carrier protein]:malonyl-CoA (rxn05325), EC 1.3.1.9, 2.3.1.86
   NADH + H+ + (2E)-Octenoyl-[acp] → NAD + Octanoyl-ACP  (cytosol)

33. fatty-acyl-ACP hydrolase (rxn08438), EC 3.1.2.14, 3.1.2.-
   H2O + Octanoyl-ACP → H+ + octanoate + ACP  (cytosol)

34. Octanoyl-[acyl-carrier protein]:malonyl-CoA (rxn05352), EC 1.3.1.10, 2.3.1.85
   NADPH + H+ + (2E)-Octenoyl-[acp] → NADP + Octanoyl-ACP  (cytosol)

35. Hexanoyl-[acyl-carrier protein]:oxoacyl- and enoyl-reducing and (rxn05357), EC 1.3.1.10, 2.3.1.85
   NADPH + H+ + (2E)-Hexenoyl-[acp] → NADP + Hexanoyl-ACP  (cytosol)

36. Acyl-[acyl-carrier-protein]:malonyl-[acyl-carrier-protein] (rxn05347), EC 2.3.1.41, 2.3.1.85, 2.3.1.86, 2.3.1.179, 2.3.1.180
   H+ + Malonyl-acyl-carrierprotein- + Acetyl-ACP → CO2 + Acetoacetyl-ACP + ACP  (cytosol)

37. (3R)-3-Hydroxybutanoyl-[acyl-carrier protein]:NADP+ oxidoreductase (rxn05339), EC 1.1.1.100, 2.3.1.85, 2.3.1.86
   NADP + (R)-3-Hydroxybutanoyl-[acyl-carrier protein] ⇌ NADPH + H+ + Acetoacetyl-ACP  (cytosol)

38. Palmitate:CoA ligase (AMP-forming) (rxn00947), EC 6.2.1.3
   ATP + CoA + H+ + Palmitate → PPi + AMP + Palmitoyl-CoA  (cytosol)

39. (3R)-3-Hydroxybutanoyl-[acyl-carrier-protein] hydro-lyase (rxn05329), EC 4.2.1.58
   (R)-3-Hydroxybutanoyl-[acyl-carrier protein] ⇌ H2O + But-2-enoyl-[acyl-carrier protein]  (cytosol)

40. Butyryl-[acyl-carrier protein]:malonyl-CoA (rxn05322), EC 1.3.1.9, 2.3.1.86
   NADH + H+ + But-2-enoyl-[acyl-carrier protein] → NAD + Butyryl-ACP  (cytosol)

41. Butyryl-[acyl-carrier protein]:malonyl-CoA (rxn05353), EC 1.3.1.10
   NADPH + H+ + But-2-enoyl-[acyl-carrier protein] → NADP + Butyryl-ACP  (cytosol)

42. Oleoyl-[acyl-carrier-protein] hydrolase (rxn06251), EC 3.1.2.14
   H2O + Octadecenoyl-ACP → H+ + Oleate + ACP  (cytosol)

43. 3oxoacyl-acp reductase (c18:0) (rxn07577), EC 1.1.1.100
   NADPH + H+ + 3-Oxostearoyl-[acp] → NADP + 3-Hydroxystearoyl-[acp]  (cytosol)

44. rxn07579, EC 1.3.1.-
   NADH + H+ + (2E)-Octadecenoyl-[acp] → NAD + Stearoyl-[acyl-carrier protein]  (cytosol)

45. fatty-acyl-ACP hydrolase (rxn09456), EC 3.1.2.14
   H2O + Octadecanoyl-ACP → H+ + ocdca + ACP  (cytosol)